D-gluconate degradation in Talaromyces islandicus

Class: Carbohydrate acid metabolism. Proteins placed by automatic annotation (unreviewed entries).

Member: gluconokinase (EC 2.7.1.12). Genes: PISL3812_02042 (A0A0U1LR82)
  D-gluconate + ATP = 6-phospho-D-gluconate + ADP + H(+) [RHEA:19433]
